A KEGG organism pathway
Organism: Staphylococcus chromogenes (Prokaryotes > Bacteria > Bacilli > Staphylococcus)
Derived from the reference map by orthology, which does not show that the pathway is active here.

[Reaction sequence 1]
1) Acetyl-[acyl-carrier protein] + Malonyl-[acyl-carrier protein] => Acetoacetyl-[acp]. Acetyl-[acyl-carrier protein] + Malonyl-[acyl-carrier protein] <=> Acetoacetyl-[acp] + CO2 + Acyl-carrier protein (R04355, EC 2.3.1.179). Catalysed by 3-oxoacyl-[acyl-carrier-protein] synthase II: fabF (DWB92_09155).
2) Acetoacetyl-[acp] <=> (3R)-3-Hydroxybutanoyl-[acyl-carrier protein]. (3R)-3-Hydroxybutanoyl-[acyl-carrier protein] + NADP+ <=> Acetoacetyl-[acp] + NADPH + H+ (R04533, EC 1.1.1.100). Catalysed by 3-oxoacyl-[acyl-carrier protein] reductase: DWB92_07455, fabG (DWB92_07730).
3) (3R)-3-Hydroxybutanoyl-[acyl-carrier protein] <=> But-2-enoyl-[acyl-carrier protein]. (3R)-3-Hydroxybutanoyl-[acyl-carrier protein] <=> But-2-enoyl-[acyl-carrier protein] + H2O (R04428, EC 4.2.1.59). Catalysed by 3-hydroxyacyl-[acyl-carrier-protein] dehydratase: fabZ (DWB92_03605).
4) But-2-enoyl-[acyl-carrier protein] <=> Butyryl-[acp]. Butyryl-[acp] + NAD+ <=> But-2-enoyl-[acyl-carrier protein] + NADH + H+ (R04429, EC 1.3.1.9). Catalysed by enoyl-[acyl-carrier protein] reductase I: fabI (DWB92_09050). Alternatively: Butyryl-[acp] + NADP+ <=> But-2-enoyl-[acyl-carrier protein] + NADPH + H+ (R04430, EC 1.3.1.10). Catalysed by enoyl-[acyl-carrier protein] reductase I: fabI.
5) Butyryl-[acp] + Malonyl-[acyl-carrier protein] => 3-Oxohexanoyl-[acp]. Butyryl-[acp] + Malonyl-[acyl-carrier protein] <=> 3-Oxohexanoyl-[acp] + CO2 + Acyl-carrier protein (R04952, EC 2.3.1.179). Catalysed by 3-oxoacyl-[acyl-carrier-protein] synthase II: fabF.
6) 3-Oxohexanoyl-[acp] <=> (3R)-3-Hydroxyhexanoyl-[acyl-carrier protein]. (3R)-3-Hydroxyhexanoyl-[acyl-carrier protein] + NADP+ <=> 3-Oxohexanoyl-[acp] + NADPH + H+ (R04953, EC 1.1.1.100). Catalysed by 3-oxoacyl-[acyl-carrier protein] reductase: DWB92_07455, fabG.
7) (3R)-3-Hydroxyhexanoyl-[acyl-carrier protein] <=> trans-Hex-2-enoyl-[acp]. (3R)-3-Hydroxyhexanoyl-[acyl-carrier protein] <=> trans-Hex-2-enoyl-[acp] + H2O (R04954, EC 4.2.1.59). Catalysed by 3-hydroxyacyl-[acyl-carrier-protein] dehydratase: fabZ.
8) trans-Hex-2-enoyl-[acp] <=> Hexanoyl-[acp]. Hexanoyl-[acp] + NAD+ <=> trans-Hex-2-enoyl-[acp] + NADH + H+ (R04955, EC 1.3.1.9). Catalysed by enoyl-[acyl-carrier protein] reductase I: fabI. Alternatively: Hexanoyl-[acp] + NADP+ <=> trans-Hex-2-enoyl-[acp] + NADPH + H+ (R04956, EC 1.3.1.10). Catalysed by enoyl-[acyl-carrier protein] reductase I: fabI.
9) Hexanoyl-[acp] + Malonyl-[acyl-carrier protein] => 3-Oxooctanoyl-[acp]. Hexanoyl-[acp] + Malonyl-[acyl-carrier protein] <=> 3-Oxooctanoyl-[acp] + CO2 + Acyl-carrier protein (R04957, EC 2.3.1.179). Catalysed by 3-oxoacyl-[acyl-carrier-protein] synthase II: fabF.
10) 3-Oxooctanoyl-[acp] <=> (3R)-3-Hydroxyoctanoyl-[acyl-carrier protein]. (3R)-3-Hydroxyoctanoyl-[acyl-carrier protein] + NADP+ <=> 3-Oxooctanoyl-[acp] + NADPH + H+ (R04536, EC 1.1.1.100). Catalysed by 3-oxoacyl-[acyl-carrier protein] reductase: DWB92_07455, fabG.
11) (3R)-3-Hydroxyoctanoyl-[acyl-carrier protein] <=> trans-Oct-2-enoyl-[acp]. (3R)-3-Hydroxyoctanoyl-[acyl-carrier protein] <=> trans-Oct-2-enoyl-[acp] + H2O (R04537, EC 4.2.1.59). Catalysed by 3-hydroxyacyl-[acyl-carrier-protein] dehydratase: fabZ.
12) trans-Oct-2-enoyl-[acp] <=> Octanoyl-[acp]. Octanoyl-[acp] + NAD+ <=> trans-Oct-2-enoyl-[acp] + NADH + H+ (R04958, EC 1.3.1.9). Catalysed by enoyl-[acyl-carrier protein] reductase I: fabI. Alternatively: Octanoyl-[acp] + NADP+ <=> trans-Oct-2-enoyl-[acp] + NADPH + H+ (R04959, EC 1.3.1.10). Catalysed by enoyl-[acyl-carrier protein] reductase I: fabI.
13) Octanoyl-[acp] + Malonyl-[acyl-carrier protein] => 3-Oxodecanoyl-[acp]. Octanoyl-[acp] + Malonyl-[acyl-carrier protein] <=> 3-Oxodecanoyl-[acp] + CO2 + Acyl-carrier protein (R04960, EC 2.3.1.179). Catalysed by 3-oxoacyl-[acyl-carrier-protein] synthase II: fabF.
14) 3-Oxodecanoyl-[acp] <=> (3R)-3-Hydroxydecanoyl-[acyl-carrier protein]. (3R)-3-Hydroxydecanoyl-[acyl-carrier protein] + NADP+ <=> 3-Oxodecanoyl-[acp] + NADPH (R04534, EC 1.1.1.100). Catalysed by 3-oxoacyl-[acyl-carrier protein] reductase: DWB92_07455, fabG.
15) (3R)-3-Hydroxydecanoyl-[acyl-carrier protein] <=> trans-Dec-2-enoyl-[acp]. (3R)-3-Hydroxydecanoyl-[acyl-carrier protein] <=> trans-Dec-2-enoyl-[acp] + H2O (R04535, EC 4.2.1.59). Catalysed by 3-hydroxyacyl-[acyl-carrier-protein] dehydratase: fabZ.
16) trans-Dec-2-enoyl-[acp] <=> Decanoyl-[acp]. Decanoyl-[acp] + NAD+ <=> trans-Dec-2-enoyl-[acp] + NADH + H+ (R04961, EC 1.3.1.9). Catalysed by enoyl-[acyl-carrier protein] reductase I: fabI. Alternatively: Decanoyl-[acp] + NADP+ <=> trans-Dec-2-enoyl-[acp] + NADPH + H+ (R04962, EC 1.3.1.10). Catalysed by enoyl-[acyl-carrier protein] reductase I: fabI.
17) Decanoyl-[acp] + Malonyl-[acyl-carrier protein] => 3-Oxododecanoyl-[acp]. Decanoyl-[acp] + Malonyl-[acyl-carrier protein] <=> 3-Oxododecanoyl-[acp] + CO2 + Acyl-carrier protein (R04963, EC 2.3.1.179). Catalysed by 3-oxoacyl-[acyl-carrier-protein] synthase II: fabF.
18) 3-Oxododecanoyl-[acp] <=> (3R)-3-Hydroxydodecanoyl-[acyl-carrier protein]. (3R)-3-Hydroxydodecanoyl-[acyl-carrier protein] + NADP+ <=> 3-Oxododecanoyl-[acp] + NADPH + H+ (R04964, EC 1.1.1.100). Catalysed by 3-oxoacyl-[acyl-carrier protein] reductase: DWB92_07455, fabG.
19) (3R)-3-Hydroxydodecanoyl-[acyl-carrier protein] <=> trans-Dodec-2-enoyl-[acp]. (3R)-3-Hydroxydodecanoyl-[acyl-carrier protein] <=> trans-Dodec-2-enoyl-[acp] + H2O (R04965, EC 4.2.1.59). Catalysed by 3-hydroxyacyl-[acyl-carrier-protein] dehydratase: fabZ.
20) trans-Dodec-2-enoyl-[acp] <=> Dodecanoyl-[acyl-carrier protein]. Dodecanoyl-[acyl-carrier protein] + NAD+ <=> trans-Dodec-2-enoyl-[acp] + NADH + H+ (R04724, EC 1.3.1.9). Catalysed by enoyl-[acyl-carrier protein] reductase I: fabI. Alternatively: Dodecanoyl-[acyl-carrier protein] + NADP+ <=> trans-Dodec-2-enoyl-[acp] + NADPH + H+ (R04725, EC 1.3.1.10). Catalysed by enoyl-[acyl-carrier protein] reductase I: fabI.
21) Dodecanoyl-[acyl-carrier protein] + Malonyl-[acyl-carrier protein] => 3-Oxotetradecanoyl-[acp]. Dodecanoyl-[acyl-carrier protein] + Malonyl-[acyl-carrier protein] <=> 3-Oxotetradecanoyl-[acp] + CO2 + Acyl-carrier protein (R04726, EC 2.3.1.179). Catalysed by 3-oxoacyl-[acyl-carrier-protein] synthase II: fabF.
22) 3-Oxotetradecanoyl-[acp] <=> (3R)-3-Hydroxytetradecanoyl-[acyl-carrier protein]. (3R)-3-Hydroxytetradecanoyl-[acyl-carrier protein] + NADP+ <=> 3-Oxotetradecanoyl-[acp] + NADPH + H+ (R04566, EC 1.1.1.100). Catalysed by 3-oxoacyl-[acyl-carrier protein] reductase: DWB92_07455, fabG.
23) (3R)-3-Hydroxytetradecanoyl-[acyl-carrier protein] <=> trans-Tetradec-2-enoyl-[acp]. (3R)-3-Hydroxytetradecanoyl-[acyl-carrier protein] <=> trans-Tetradec-2-enoyl-[acp] + H2O (R04568, EC 4.2.1.59). Catalysed by 3-hydroxyacyl-[acyl-carrier-protein] dehydratase: fabZ.
24) trans-Tetradec-2-enoyl-[acp] <=> Tetradecanoyl-[acp]. Tetradecanoyl-[acp] + NAD+ <=> trans-Tetradec-2-enoyl-[acp] + NADH + H+ (R04966, EC 1.3.1.9). Catalysed by enoyl-[acyl-carrier protein] reductase I: fabI. Alternatively: Tetradecanoyl-[acp] + NADP+ <=> trans-Tetradec-2-enoyl-[acp] + NADPH + H+ (R04967, EC 1.3.1.10). Catalysed by enoyl-[acyl-carrier protein] reductase I: fabI.
25) Tetradecanoyl-[acp] + Malonyl-[acyl-carrier protein] => 3-Oxohexadecanoyl-[acp]. Tetradecanoyl-[acp] + Malonyl-[acyl-carrier protein] <=> 3-Oxohexadecanoyl-[acp] + CO2 + Acyl-carrier protein (R04968, EC 2.3.1.179). Catalysed by 3-oxoacyl-[acyl-carrier-protein] synthase II: fabF.
26) 3-Oxohexadecanoyl-[acp] <=> (3R)-3-Hydroxypalmitoyl-[acyl-carrier protein]. (3R)-3-Hydroxypalmitoyl-[acyl-carrier protein] + NADP+ <=> 3-Oxohexadecanoyl-[acp] + NADPH + H+ (R04543, EC 1.1.1.100). Catalysed by 3-oxoacyl-[acyl-carrier protein] reductase: DWB92_07455, fabG.
27) (3R)-3-Hydroxypalmitoyl-[acyl-carrier protein] <=> trans-Hexadec-2-enoyl-[acp]. (3R)-3-Hydroxypalmitoyl-[acyl-carrier protein] <=> trans-Hexadec-2-enoyl-[acp] + H2O (R04544, EC 4.2.1.59). Catalysed by 3-hydroxyacyl-[acyl-carrier-protein] dehydratase: fabZ.
28) trans-Hexadec-2-enoyl-[acp] <=> Hexadecanoyl-[acp]. Hexadecanoyl-[acp] + NAD+ <=> trans-Hexadec-2-enoyl-[acp] + NADH + H+ (R04969, EC 1.3.1.9). Catalysed by enoyl-[acyl-carrier protein] reductase I: fabI. Alternatively: Hexadecanoyl-[acp] + NADP+ <=> trans-Hexadec-2-enoyl-[acp] + NADPH + H+ (R04970, EC 1.3.1.10). Catalysed by enoyl-[acyl-carrier protein] reductase I: fabI.

[Further reactions]
Acetyl-CoA <=> Malonyl-CoA. ATP + Acetyl-CoA + HCO3- <=> ADP + Orthophosphate + Malonyl-CoA (R00742, EC 6.4.1.2). Catalysed by acetyl-CoA carboxylase, biotin carboxylase subunit: DWB92_06050, accC (DWB92_06455); acetyl-CoA carboxylase carboxyl transferase subunit alpha: DWB92_05650; acetyl-CoA carboxylase carboxyl transferase subunit beta: DWB92_05645; acetyl-CoA carboxylase biotin carboxyl carrier protein: DWB92_06045, accB (DWB92_06450).
Hexadecanoic acid => Palmitoyl-CoA. ATP + Hexadecanoic acid + CoA <=> AMP + Palmitoyl-CoA + Diphosphate (R01280, EC 6.2.1.3). Catalysed by long-chain-fatty-acid---CoA ligase: DWB92_10930.
Acyl-[acyl-carrier protein] + Malonyl-[acyl-carrier protein] => 3-Oxoacyl-[acyl-carrier protein]. Acyl-[acyl-carrier protein] + Malonyl-[acyl-carrier protein] <=> 3-Oxoacyl-[acyl-carrier protein] + CO2 + Acyl-carrier protein (R02768, EC 2.3.1.179). Catalysed by 3-oxoacyl-[acyl-carrier-protein] synthase II: fabF.
3-Oxoacyl-[acyl-carrier protein] <=> (3R)-3-Hydroxyacyl-[acyl-carrier protein]. (3R)-3-Hydroxyacyl-[acyl-carrier protein] + NADP+ <=> 3-Oxoacyl-[acyl-carrier protein] + NADPH + H+ (R02767, EC 1.1.1.100). Catalysed by 3-oxoacyl-[acyl-carrier protein] reductase: DWB92_07455, fabG.
(3R)-3-Hydroxyacyl-[acyl-carrier protein] <=> trans-2,3-Dehydroacyl-[acyl-carrier protein]. (3R)-3-Hydroxyacyl-[acyl-carrier protein] <=> trans-2,3-Dehydroacyl-[acyl-carrier protein] + H2O (R10208, EC 4.2.1.59). Catalysed by 3-hydroxyacyl-[acyl-carrier-protein] dehydratase: fabZ.
trans-2,3-Dehydroacyl-[acyl-carrier protein] <=> Acyl-[acyl-carrier protein]. Acyl-[acyl-carrier protein] + NAD+ <=> trans-2,3-Dehydroacyl-[acyl-carrier protein] + NADH + H+ (R01403, EC 1.3.1.9). Catalysed by enoyl-[acyl-carrier protein] reductase I: fabI.
trans-2,3-Dehydroacyl-[acyl-carrier protein] <=> Acyl-[acyl-carrier protein]. Acyl-[acyl-carrier protein] + NADP+ <=> trans-2,3-Dehydroacyl-[acyl-carrier protein] + NADPH + H+ (R01404, EC 1.3.1.10). Catalysed by enoyl-[acyl-carrier protein] reductase I: fabI.
Hexadecanoyl-[acp] + Malonyl-[acyl-carrier protein] => 3-Oxostearoyl-[acp]. Hexadecanoyl-[acp] + Malonyl-[acyl-carrier protein] <=> 3-Oxostearoyl-[acp] + Acyl-carrier protein + CO2 (R07762, EC 2.3.1.179). Catalysed by 3-oxoacyl-[acyl-carrier-protein] synthase II: fabF.
3-Oxostearoyl-[acp] <=> (3R)-3-Hydroxyoctadecanoyl-[acyl-carrier protein]. 3-Oxostearoyl-[acp] + NADPH + H+ <=> (3R)-3-Hydroxyoctadecanoyl-[acyl-carrier protein] + NADP+ (R07763, EC 1.1.1.100). Catalysed by 3-oxoacyl-[acyl-carrier protein] reductase: DWB92_07455, fabG.
(3R)-3-Hydroxyoctadecanoyl-[acyl-carrier protein] <=> (2E)-Octadecenoyl-[acp]. (3R)-3-Hydroxyoctadecanoyl-[acyl-carrier protein] <=> (2E)-Octadecenoyl-[acp] + H2O (R07764, EC 2.3.1.-, 4.2.1.-). Catalysed by 3-hydroxyacyl-[acyl-carrier-protein] dehydratase: fabZ.
(2E)-Octadecenoyl-[acp] <=> Octadecanoyl-[acyl-carrier protein]. (2E)-Octadecenoyl-[acp] + NADH + H+ <=> Octadecanoyl-[acyl-carrier protein] + NAD+ (R07765, EC 1.3.1.9). Catalysed by enoyl-[acyl-carrier protein] reductase I: fabI.
Long-chain fatty acid => Long-chain acyl-CoA. ATP + Long-chain fatty acid + CoA <=> AMP + Diphosphate + Long-chain acyl-CoA (R00390, EC 6.2.1.3). Catalysed by long-chain-fatty-acid---CoA ligase: DWB92_10930.

[Other genes on the map]
DWB92_07725: acyl carrier protein [K02078]

[Compounds on the reference map, across all species]
Acetyl-CoA; Malonyl-CoA; Palmitoyl-CoA; Acyl-[acyl-carrier protein]; Acyl-carrier protein; Hexadecanoic acid; Malonate; Long-chain fatty acid; 3-Oxoacyl-[acyl-carrier protein]; trans-2,3-Dehydroacyl-[acyl-carrier protein]; (9Z)-Octadecenoic acid; Oleoyl-[acyl-carrier protein]; Malonyl-[acyl-carrier protein]; (3R)-3-Hydroxyacyl-[acyl-carrier protein]; Octadecanoic acid; Decanoic acid; Dodecanoic acid; Long-chain acyl-CoA; Acetyl-[acyl-carrier protein]; Octadecanoyl-[acyl-carrier protein]; cis-Dec-3-enoyl-[acp]; But-2-enoyl-[acyl-carrier protein]; (3R)-3-Hydroxybutanoyl-[acyl-carrier protein]; (3R)-3-Hydroxydecanoyl-[acyl-carrier protein]; (3R)-3-Hydroxyoctanoyl-[acyl-carrier protein]; (3R)-3-Hydroxypalmitoyl-[acyl-carrier protein]; (3R)-3-Hydroxytetradecanoyl-[acyl-carrier protein]; Dodecanoyl-[acyl-carrier protein]; Acetoacetyl-[acp]; Butyryl-[acp]; 3-Oxohexanoyl-[acp]; (3R)-3-Hydroxyhexanoyl-[acyl-carrier protein]; trans-Hex-2-enoyl-[acp]; Hexanoyl-[acp]; 3-Oxooctanoyl-[acp]; trans-Oct-2-enoyl-[acp]; Octanoyl-[acp]; 3-Oxodecanoyl-[acp]; trans-Dec-2-enoyl-[acp]; Decanoyl-[acp]; 3-Oxododecanoyl-[acp]; (3R)-3-Hydroxydodecanoyl-[acyl-carrier protein]; trans-Dodec-2-enoyl-[acp]; 3-Oxotetradecanoyl-[acp]; trans-Tetradec-2-enoyl-[acp]; Tetradecanoyl-[acp]; 3-Oxohexadecanoyl-[acp]; trans-Hexadec-2-enoyl-[acp]; Hexadecanoyl-[acp]; Octanoic acid; Tetradecanoic acid; (9Z)-Hexadecenoic acid; 3-Oxostearoyl-[acp]; (3R)-3-Hydroxyoctadecanoyl-[acyl-carrier protein]; (2E)-Octadecenoyl-[acp]; Hexadecenoyl-[acyl-carrier protein]; Long-chain acyl-[acyl-carrier protein]; n-7 Unsaturated acyl-[acyl-carrier protein]

The pathway described above: Fatty acid biosynthesis - Staphylococcus chromogenes
KEGG pathway schr00061
Class: Metabolism > Lipid metabolism

[Modules complete in this genome]
beta-Oxidation, acyl-CoA synthesis (M00086)
Fatty acid biosynthesis, elongation (M00083)

[Related pathways]
Citrate cycle (TCA cycle); Fatty acid degradation; beta-Alanine metabolism; Glycerolipid metabolism; Glycerophospholipid metabolism; Pyruvate metabolism; Lipoic acid metabolism
